L-serine biosynthesis in Novispirillum itersonii

Class: Amino-acid biosynthesis. Proteins placed by automatic annotation (unreviewed entries).

Sub-pathway: L-serine from 3-phospho-D-glycerate
Step 1 of 3: phosphoglycerate dehydrogenase (EC 1.1.1.95); 2-oxoglutarate reductase (EC 1.1.1.399). Genes: FHS48_000212 (A0A7X0DKC7)
  (2R)-3-phosphoglycerate + NAD(+) = 3-phosphooxypyruvate + NADH + H(+) [RHEA:12641]
  (R)-2-hydroxyglutarate + NAD(+) = 2-oxoglutarate + NADH + H(+) [RHEA:49612]
Step 2 of 3: phosphoserine transaminase (EC 2.6.1.52). Genes: FHS48_003097 (A0A7W9ZHN8)
  O-phospho-L-serine + 2-oxoglutarate = 3-phosphooxypyruvate + L-glutamate [RHEA:14329]
Step 3 of 3: phosphoserine phosphatase (EC 3.1.3.3). Genes: FHS48_000931 (A0A7W9ZGB3)
  O-phospho-D-serine + H2O = D-serine + phosphate [RHEA:24873]
  O-phospho-L-serine + H2O = L-serine + phosphate [RHEA:21208]
